A KEGG organism pathway
Organism: Apirhabdus apintestini (Prokaryotes > Bacteria > Enterobacteria > Apirhabdus)
Projected from a reference pathway through KEGG orthologs, so not all of it need apply to this organism.
Only part of this genome's gene assignments is listed here.

[Interactions and regulation (reference wiring, genes placed by orthology)]
  beta-Lactam antibiotics inhibits tolC.

[Genes]
  tolC (QNH14_17715): outer membrane protein [K12340]

This pathway is beta-Lactam resistance - Apirhabdus apintestini.
KEGG pathway aapt01501
Class: Human Diseases > Drug resistance: antimicrobial
